One subsystem of EMBL GEMs Algoriphagus halophilus DSM 15292, a genome-scale metabolic model of Algoriphagus halophilus DSM 15292: 13 reactions and 13 genes.
The model file names no subsystems; reactions are grouped by the subsystem or pathway that their identifiers have in BiGG, VMH, KEGG or MetaCyc, so a group may be only a fragment of its pathway.

1. Beta-D-Glucose-6-phosphate NADP+ 1-oxoreductase, EC 1.1.1.49
   NADP+ + Beta D glucose 6 phosphate -> 6-phospho-D-glucono-1,5-lactone + H+ + NADPH  (cytosol)
   Genes: WP_074225517.1

2. Glucose 6-phosphate dehydrogenase, EC 1.1.1.49
   D-Glucose 6-phosphate + NADP+ <-> 6-phospho-D-glucono-1,5-lactone + H+ + NADPH  (cytosol)
   Genes: WP_074225517.1

3. 6-phosphogluconolactonase, EC 3.1.1.31
   6-phospho-D-glucono-1,5-lactone + H2O -> 6-Phospho-D-gluconate + H+  (cytosol)
   Genes: WP_074224757.1 or WP_074225516.1

4. 6-phosphogluconate dehydratase, EC 4.2.1.12
   6-Phospho-D-gluconate -> 2-Dehydro-3-deoxy-D-gluconate 6-phosphate + H2O  (cytosol)
   Genes: WP_074223823.1

5. 2-dehydro-3-deoxy-phosphogluconate aldolase, EC 4.1.2.55
   2-Dehydro-3-deoxy-D-gluconate 6-phosphate -> Glyceraldehyde 3-phosphate + Pyruvate  (cytosol)
   Genes: WP_074224175.1

6. Transaldolase, EC 2.2.1.2
   Glyceraldehyde 3-phosphate + Sedoheptulose 7-phosphate <-> D-Erythrose 4-phosphate + D-Fructose 6-phosphate  (cytosol)
   Genes: WP_074226539.1

7. Sedoheptulose 1,7-bisphosphate D-glyceraldehyde-3-phosphate-lyase, EC 4.1.2.13
   Sedoheptulose 1,7-bisphosphate <-> Dihydroxyacetone phosphate + D-Erythrose 4-phosphate  (cytosol)
   Genes: WP_074223655.1

8. Transketolase, EC 2.2.1.1
   D-Erythrose 4-phosphate + D-Xylulose 5-phosphate <-> D-Fructose 6-phosphate + Glyceraldehyde 3-phosphate  (cytosol)
   Genes: WP_074223747.1 and WP_074223748.1

9. Transketolase, EC 2.2.1.1
   Alpha-D-Ribose 5-phosphate + D-Xylulose 5-phosphate <-> Glyceraldehyde 3-phosphate + Sedoheptulose 7-phosphate  (cytosol)
   Genes: WP_074223747.1 and WP_074223748.1

10. Phosphofructokinase (s7p), EC 2.7.1.11
   ATP + Sedoheptulose 7-phosphate -> ADP + H+ + Sedoheptulose 1,7-bisphosphate  (cytosol)
   Genes: WP_074223658.1

11. Phosphogluconate dehydrogenase, EC 1.1.1.44
   6-Phospho-D-gluconate + NADP+ -> CO2 + NADPH + D-Ribulose 5-phosphate  (cytosol)
   Genes: WP_074225518.1

12. Ribulose 5-phosphate 3-epimerase, EC 5.1.3.1
   D-Ribulose 5-phosphate <-> D-Xylulose 5-phosphate  (cytosol)
   Genes: WP_074223896.1

13. Ribose-5-phosphate isomerase, EC 5.3.1.6
   Alpha-D-Ribose 5-phosphate <-> D-Ribulose 5-phosphate  (cytosol)
   Genes: WP_074226026.1

Subsystem: Pentose phosphate pathway